Organism: Vibrio galatheae. Proteins placed by automatic annotation (unreviewed entries).

Sub-pathway: L-threonine from L-aspartate
Step 1 of 5: aspartate kinase (EC 2.7.2.4). Genes: TW81_15190 (A0A0F4NG02), TW81_15490 (A0A0F4NGN2)
  L-aspartate + ATP = 4-phospho-L-aspartate + ADP [RHEA:23776]
Step 1 of 5: aspartate kinase (EC 2.7.2.4); homoserine dehydrogenase (EC 1.1.1.3). Genes: thrA (TW81_13800, A0A0F4NGC0), metL (TW81_12415, A0A0F4NI51)
  L-aspartate + ATP = 4-phospho-L-aspartate + ADP [RHEA:23776]
  L-homoserine + NAD(+) = L-aspartate 4-semialdehyde + NADH + H(+) [RHEA:15757]
  L-homoserine + NADP(+) = L-aspartate 4-semialdehyde + NADPH + H(+) [RHEA:15761]
Step 2 of 5: aspartate-semialdehyde dehydrogenase (EC 1.2.1.11). Genes: asd (TW81_17435, A0A0F4NFI8), asd (TW81_00940, A0A0F4NPZ9)
  L-aspartate 4-semialdehyde + phosphate + NADP(+) = 4-phospho-L-aspartate + NADPH + H(+) [RHEA:24284]
Step 4 of 5: homoserine kinase (EC 2.7.1.39). Genes: thrB (TW81_13805, A0A0F4NHL9)
  L-homoserine + ATP = O-phospho-L-homoserine + ADP + H(+) [RHEA:13985]
Step 5 of 5: threonine synthase (EC 4.2.3.1). Genes: TW81_13810 (A0A0F4NH42)
  O-phospho-L-homoserine + H2O = L-threonine + phosphate [RHEA:10840]

Pathway: L-threonine biosynthesis (amino-acid biosynthesis) in Vibrio galatheae.
